Biosynthesis of unsaturated fatty acids - Phyllostomus hastatus (greater spear-nosed bat)
KEGG pathway phas01040
Organism: Phyllostomus hastatus (greater spear-nosed bat) (Eukaryotes > Animals > Mammals > Chiroptera)
Derived from the reference map by orthology, which does not show that the pathway is active here.
Class: Metabolism > Lipid metabolism

beta-Oxidation, peroxisome, VLCFA (module M00861, complete in this genome)
1. (6Z,9Z,12Z,15Z,18Z,21Z)-Tetracosahexaenoyl-CoA => (2E,6Z,9Z,12Z,15Z,18Z,21Z)-Tetracosaheptaenoyl-CoA. (6Z,9Z,12Z,15Z,18Z,21Z)-Tetracosahexaenoyl-CoA + Oxygen <=> (2E,6Z,9Z,12Z,15Z,18Z,21Z)-Tetracosaheptaenoyl-CoA + Hydrogen peroxide (R07934, EC 1.3.3.6). Catalysed by acyl-CoA oxidase: ACOX3 (123815647), ACOX1 (123816631).
2. (2E,6Z,9Z,12Z,15Z,18Z,21Z)-Tetracosaheptaenoyl-CoA => (3R,6Z,9Z,12Z,15Z,18Z,21Z)-3-Hydroxytetracosahexaenoyl-CoA. (3R,6Z,9Z,12Z,15Z,18Z,21Z)-3-Hydroxytetracosahexaenoyl-CoA <=> (2E,6Z,9Z,12Z,15Z,18Z,21Z)-Tetracosaheptaenoyl-CoA + H2O (R07935, EC 4.2.1.119). Catalysed by (3R)-3-hydroxyacyl-CoA dehydrogenase / 3a,7a,12a-trihydroxy-5b-cholest-24-enoyl-CoA hydratase / enoyl-CoA hydratase 2: HSD17B4 (123818113).
3. (3R,6Z,9Z,12Z,15Z,18Z,21Z)-3-Hydroxytetracosahexaenoyl-CoA => (6Z,9Z,12Z,15Z,18Z,21Z)-3-Oxotetracosahexaenoyl-CoA. (3R,6Z,9Z,12Z,15Z,18Z,21Z)-3-Hydroxytetracosahexaenoyl-CoA + NAD+ <=> (6Z,9Z,12Z,15Z,18Z,21Z)-3-Oxotetracosahexaenoyl-CoA + NADH + H+ (R07936, EC 1.1.1.-). Catalysed by (3R)-3-hydroxyacyl-CoA dehydrogenase / 3a,7a,12a-trihydroxy-5b-cholest-24-enoyl-CoA hydratase / enoyl-CoA hydratase 2: HSD17B4.
4. (6Z,9Z,12Z,15Z,18Z,21Z)-3-Oxotetracosahexaenoyl-CoA => (4Z,7Z,10Z,13Z,16Z,19Z)-Docosahexaenoyl-CoA. (4Z,7Z,10Z,13Z,16Z,19Z)-Docosahexaenoyl-CoA + Acetyl-CoA <=> CoA + (6Z,9Z,12Z,15Z,18Z,21Z)-3-Oxotetracosahexaenoyl-CoA (R07937, EC 2.3.1.16, 2.3.1.176). Catalysed by acetyl-CoA acyltransferase 1: ACAA1 (123830490); sterol carrier protein 2: SCP2 (123830395).
5. New starting compound: (6Z,9Z,12Z,15Z,18Z)-Tetracosapentaenoyl-CoA => (2E,6Z,9Z,12Z,15Z,18Z)-Tetracosahexaenoyl-CoA. (6Z,9Z,12Z,15Z,18Z)-Tetracosapentaenoyl-CoA + Oxygen <=> (2E,6Z,9Z,12Z,15Z,18Z)-Tetracosahexaenoyl-CoA + Hydrogen peroxide (R07950, EC 1.3.3.6). Catalysed by acyl-CoA oxidase: ACOX3, ACOX1.
6. (2E,6Z,9Z,12Z,15Z,18Z)-Tetracosahexaenoyl-CoA => (3R,6Z,9Z,12Z,15Z,18Z)-3-Hydroxytetracosapentaenoyl-CoA. (3R,6Z,9Z,12Z,15Z,18Z)-3-Hydroxytetracosapentaenoyl-CoA <=> (2E,6Z,9Z,12Z,15Z,18Z)-Tetracosahexaenoyl-CoA + H2O (R07951, EC 4.2.1.119). Catalysed by (3R)-3-hydroxyacyl-CoA dehydrogenase / 3a,7a,12a-trihydroxy-5b-cholest-24-enoyl-CoA hydratase / enoyl-CoA hydratase 2: HSD17B4.
7. (3R,6Z,9Z,12Z,15Z,18Z)-3-Hydroxytetracosapentaenoyl-CoA => (6Z,9Z,12Z,15Z,18Z)-3-Oxotetracosapentaenoyl-CoA. (3R,6Z,9Z,12Z,15Z,18Z)-3-Hydroxytetracosapentaenoyl-CoA + NAD+ <=> (6Z,9Z,12Z,15Z,18Z)-3-Oxotetracosapentaenoyl-CoA + NADH + H+ (R07952, EC 1.1.1.-). Catalysed by (3R)-3-hydroxyacyl-CoA dehydrogenase / 3a,7a,12a-trihydroxy-5b-cholest-24-enoyl-CoA hydratase / enoyl-CoA hydratase 2: HSD17B4.
8. (6Z,9Z,12Z,15Z,18Z)-3-Oxotetracosapentaenoyl-CoA => (4Z,7Z,10Z,13Z,16Z)-Docosapentaenoyl-CoA. (4Z,7Z,10Z,13Z,16Z)-Docosapentaenoyl-CoA + Acetyl-CoA <=> CoA + (6Z,9Z,12Z,15Z,18Z)-3-Oxotetracosapentaenoyl-CoA (R07953, EC 2.3.1.16, 2.3.1.176). Catalysed by acetyl-CoA acyltransferase 1: ACAA1; sterol carrier protein 2: SCP2.

Further reactions
- (4Z,7Z,10Z,13Z,16Z,19Z)-Docosahexaenoyl-CoA => (4Z,7Z,10Z,13Z,16Z,19Z)-Docosahexaenoic acid. (4Z,7Z,10Z,13Z,16Z,19Z)-Docosahexaenoyl-CoA + H2O <=> CoA + (4Z,7Z,10Z,13Z,16Z,19Z)-Docosahexaenoic acid (R08180, EC 3.1.2.2). Catalysed by acyl-coenzyme A thioesterase 1/2/4: 123808265, 123808267, 123808379, 123808582, 123808865.
- Palmitoyl-CoA => Hexadecanoic acid. Palmitoyl-CoA + H2O <=> CoA + Hexadecanoic acid (R01274, EC 3.1.2.2). Catalysed by acyl-coenzyme A thioesterase 1/2/4: 123808265, 123808267, 123808379, 123808582, 123808865; acyl-coenzyme A thioesterase 7: ACOT7 (123831685).
- Palmitoyl-CoA => 3-Oxostearoyl-CoA + CO2 + CoA. Malonyl-CoA + Palmitoyl-CoA <=> 3-Oxostearoyl-CoA + CoA + CO2 (R07758, EC 2.3.1.199). Catalysed by elongation of very long chain fatty acids protein 6: ELOVL6 (123806833).
- 3-Oxostearoyl-CoA + NADPH + H+ => NADP+ + 3-Hydroxyoctadecanoyl-CoA. 3-Oxostearoyl-CoA + NADPH + H+ <=> 3-Hydroxyoctadecanoyl-CoA + NADP+ (R07759, EC 1.1.1.330). Catalysed by 17beta-estradiol 17-dehydrogenase / very-long-chain 3-oxoacyl-CoA reductase: HSD17B12 (123810137).
- 3-Hydroxyoctadecanoyl-CoA => (2E)-Octadecenoyl-CoA. 3-Hydroxyoctadecanoyl-CoA <=> (2E)-Octadecenoyl-CoA + H2O (R07760, EC 4.2.1.134). Catalysed by very-long-chain (3R)-3-hydroxyacyl-CoA dehydratase: HACD4 (123819714), HACD2 (123827166), HACD3 (123808370), HACD1 (123831181).
- NADPH + H+ + (2E)-Octadecenoyl-CoA => Stearoyl-CoA. (2E)-Octadecenoyl-CoA + NADPH + H+ <=> Stearoyl-CoA + NADP+ (R07761, EC 1.3.1.93). Catalysed by very-long-chain enoyl-CoA reductase: TECR (123828267).
- Stearoyl-CoA => Oleoyl-CoA. Stearoyl-CoA + 2 Ferrocytochrome b5 + Oxygen + 2 H+ <=> Oleoyl-CoA + 2 Ferricytochrome b5 + 2 H2O (R02222, EC 1.14.19.1). Catalysed by stearoyl-CoA desaturase (Delta-9 desaturase): SCD (123828753), SCD5 (123806679).
- Oleoyl-CoA => (9Z)-Octadecenoic acid. Oleoyl-CoA + H2O <=> CoA + (9Z)-Octadecenoic acid (R08176, EC 3.1.2.2). Catalysed by acyl-coenzyme A thioesterase 1/2/4: 123808265, 123808267, 123808379, 123808582, 123808865; acyl-coenzyme A thioesterase 7: ACOT7.
- Linoleoyl-CoA => gamma-Linolenoyl-CoA. Linoleoyl-CoA + 2 Ferrocytochrome b5 + Oxygen + 2 H+ <=> gamma-Linolenoyl-CoA + 2 Ferricytochrome b5 + 2 H2O (R03814, EC 1.14.19.3). Catalysed by acyl-CoA 6-desaturase (Delta-6 desaturase): FADS2 (123829520).
- gamma-Linolenoyl-CoA => (6Z,9Z,12Z)-Octadecatrienoic acid. gamma-Linolenoyl-CoA + H2O <=> CoA + (6Z,9Z,12Z)-Octadecatrienoic acid (R08181, EC 3.1.2.2). Catalysed by acyl-coenzyme A thioesterase 1/2/4: 123808265, 123808267, 123808379, 123808582, 123808865; acyl-coenzyme A thioesterase 7: ACOT7.
- Linoleoyl-CoA => Linoleate. Linoleoyl-CoA + H2O <=> CoA + Linoleate (R08177, EC 3.1.2.2). Catalysed by acyl-coenzyme A thioesterase 1/2/4: 123808265, 123808267, 123808379, 123808582, 123808865; acyl-coenzyme A thioesterase 7: ACOT7.
- (9Z,12Z,15Z)-Octadecatrienoyl-CoA => (6Z,9Z,12Z,15Z)-Octadecatetraenoyl-CoA. (9Z,12Z,15Z)-Octadecatrienoyl-CoA + 2 Ferrocytochrome b5 + Oxygen + 2 H+ <=> (6Z,9Z,12Z,15Z)-Octadecatetraenoyl-CoA + 2 Ferricytochrome b5 + 2 H2O (R07933, EC 1.14.19.3). Catalysed by acyl-CoA 6-desaturase (Delta-6 desaturase): FADS2.
- (9Z,12Z,15Z)-Octadecatrienoyl-CoA => (9Z,12Z,15Z)-Octadecatrienoic acid. (9Z,12Z,15Z)-Octadecatrienoyl-CoA + H2O <=> CoA + (9Z,12Z,15Z)-Octadecatrienoic acid (R08178, EC 3.1.2.2). Catalysed by acyl-coenzyme A thioesterase 1/2/4: 123808265, 123808267, 123808379, 123808582, 123808865; acyl-coenzyme A thioesterase 7: ACOT7.
- Oleoyl-CoA => (6Z,9Z)-Octadecadienoyl-CoA. Oleoyl-CoA + 2 Ferrocytochrome b5 + Oxygen + 2 H+ <=> (6Z,9Z)-Octadecadienoyl-CoA + 2 Ferricytochrome b5 + 2 H2O (R12167, EC 1.14.19.3). Catalysed by acyl-CoA 6-desaturase (Delta-6 desaturase): FADS2.
- Stearoyl-CoA => Octadecanoic acid. Stearoyl-CoA + H2O <=> CoA + Octadecanoic acid (R08174, EC 3.1.2.2). Catalysed by acyl-coenzyme A thioesterase 1/2/4: 123808265, 123808267, 123808379, 123808582, 123808865; acyl-coenzyme A thioesterase 7: ACOT7.
- Eicosanoyl-CoA => Icosanoic acid. Eicosanoyl-CoA + H2O <=> CoA + Icosanoic acid (R08175, EC 3.1.2.2). Catalysed by acyl-coenzyme A thioesterase 1/2/4: 123808265, 123808267, 123808379, 123808582, 123808865.
- (9Z,12Z,15Z,18Z,21Z)-Tetracosapentaenoyl-CoA => (6Z,9Z,12Z,15Z,18Z,21Z)-Tetracosahexaenoyl-CoA. (9Z,12Z,15Z,18Z,21Z)-Tetracosapentaenoyl-CoA + 2 Ferrocytochrome b5 + Oxygen + 2 H+ <=> (6Z,9Z,12Z,15Z,18Z,21Z)-Tetracosahexaenoyl-CoA + 2 Ferricytochrome b5 + 2 H2O (R11110, EC 1.14.19.3). Catalysed by acyl-CoA 6-desaturase (Delta-6 desaturase): FADS2.
- (9Z,12Z,15Z,18Z)-Tetracosatetraenoyl-CoA => (6Z,9Z,12Z,15Z,18Z)-Tetracosapentaenoyl-CoA. (9Z,12Z,15Z,18Z)-Tetracosatetraenoyl-CoA + 2 Ferrocytochrome b5 + Oxygen + 2 H+ <=> (6Z,9Z,12Z,15Z,18Z)-Tetracosapentaenoyl-CoA + 2 Ferricytochrome b5 + 2 H2O (R11111, EC 1.14.19.3). Catalysed by acyl-CoA 6-desaturase (Delta-6 desaturase): FADS2.
- Icosenoyl-CoA => (8Z,11Z)-Icosadienoyl-CoA. Icosenoyl-CoA + 2 Ferrocytochrome b5 + Oxygen + 2 H+ <=> (8Z,11Z)-Icosadienoyl-CoA + 2 Ferricytochrome b5 + 2 H2O (R12168, EC 1.14.19.3). Catalysed by acyl-CoA 6-desaturase (Delta-6 desaturase): FADS2.
- (8Z,11Z)-Icosadienoyl-CoA => (5Z,8Z,11Z)-Icosatrienoyl-CoA. (8Z,11Z)-Icosadienoyl-CoA + 2 Ferrocytochrome b5 + Oxygen + 2 H+ <=> (5Z,8Z,11Z)-Icosatrienoyl-CoA + 2 Ferricytochrome b5 + 2 H2O (R12169, EC 1.14.19.44). Catalysed by acyl-CoA (8-3)-desaturase (Delta-5 desaturase): FADS1 (123829519).
- (11Z,14Z,17Z)-Icosatrienoyl-CoA => (8Z,11Z,14Z,17Z)-Icosatetraenoyl-CoA. (11Z,14Z,17Z)-Icosatrienoyl-CoA + 2 Ferrocytochrome b5 + Oxygen + 2 H+ <=> (8Z,11Z,14Z,17Z)-Icosatetraenoyl-CoA + 2 Ferricytochrome b5 + 2 H2O (R12170, EC 1.14.19.3). Catalysed by acyl-CoA 6-desaturase (Delta-6 desaturase): FADS2.
- (8Z,11Z,14Z,17Z)-Icosatetraenoyl-CoA => (5Z,8Z,11Z,14Z,17Z)-Icosapentaenoyl-CoA. (8Z,11Z,14Z,17Z)-Icosatetraenoyl-CoA + 2 Ferrocytochrome b5 + Oxygen + 2 H+ <=> (5Z,8Z,11Z,14Z,17Z)-Icosapentaenoyl-CoA + 2 Ferricytochrome b5 + 2 H2O (R11060, EC 1.14.19.44). Catalysed by acyl-CoA (8-3)-desaturase (Delta-5 desaturase): FADS1.
- (5Z,8Z,11Z,14Z,17Z)-Icosapentaenoyl-CoA => (5Z,8Z,11Z,14Z,17Z)-Icosapentaenoic acid. (5Z,8Z,11Z,14Z,17Z)-Icosapentaenoyl-CoA + H2O <=> CoA + (5Z,8Z,11Z,14Z,17Z)-Icosapentaenoic acid (R08179, EC 3.1.2.2). Catalysed by acyl-coenzyme A thioesterase 1/2/4: 123808265, 123808267, 123808379, 123808582, 123808865.
- (11Z,14Z)-Icosadienoyl-CoA => 8,11,14-Eicosatrienoyl-CoA. (11Z,14Z)-Icosadienoyl-CoA + 2 Ferrocytochrome b5 + Oxygen + 2 H+ <=> 8,11,14-Eicosatrienoyl-CoA + 2 Ferricytochrome b5 + 2 H2O (R12171, EC 1.14.19.3). Catalysed by acyl-CoA 6-desaturase (Delta-6 desaturase): FADS2.
- 8,11,14-Eicosatrienoyl-CoA => Dihomo-gamma-linolenate. 8,11,14-Eicosatrienoyl-CoA + H2O <=> CoA + Dihomo-gamma-linolenate (R08182, EC 3.1.2.2). Catalysed by acyl-coenzyme A thioesterase 1/2/4: 123808265, 123808267, 123808379, 123808582, 123808865.
- 8,11,14-Eicosatrienoyl-CoA => Arachidonyl-CoA. 8,11,14-Eicosatrienoyl-CoA + 2 Ferrocytochrome b5 + Oxygen + 2 H+ <=> Arachidonyl-CoA + 2 Ferricytochrome b5 + 2 H2O (R11059, EC 1.14.19.44). Catalysed by acyl-CoA (8-3)-desaturase (Delta-5 desaturase): FADS1.
- Arachidonyl-CoA => Arachidonate. Arachidonyl-CoA + H2O <=> CoA + Arachidonate (R08183, EC 3.1.2.2). Catalysed by acyl-coenzyme A thioesterase 1/2/4: 123808265, 123808267, 123808379, 123808582, 123808865.
- Palmitoyl-CoA => Sapienoyl-CoA. Palmitoyl-CoA + 2 Ferrocytochrome b5 + Oxygen + 2 H+ <=> Sapienoyl-CoA + 2 Ferricytochrome b5 + 2 H2O (R12172, EC 1.14.19.3). Catalysed by acyl-CoA 6-desaturase (Delta-6 desaturase): FADS2.
- Palmitoyl-CoA => Palmitoleoyl-CoA. Palmitoyl-CoA + 2 Ferrocytochrome b5 + Oxygen + 2 H+ <=> Palmitoleoyl-CoA + 2 Ferricytochrome b5 + 2 H2O (R12173, EC 1.14.19.1). Catalysed by stearoyl-CoA desaturase (Delta-9 desaturase): SCD, SCD5.

Other genes on the map
- ELOVL1 (123831880): elongation of very long chain fatty acids protein 1 [K10247; EC 2.3.1.199]
- ELOVL2 (123824070): elongation of very long chain fatty acids protein 2 [K10205; EC 2.3.1.199]
- ELOVL3 (123829038): elongation of very long chain fatty acids protein 3 [K10248; EC 2.3.1.199]
- ELOVL4 (123821311): elongation of very long chain fatty acids protein 4 [K10249; EC 2.3.1.199]
- ELOVL5 (123821743): elongation of very long chain fatty acids protein 5 isoform X1 [K10244; EC 2.3.1.199]
- ELOVL7 (123824716): elongation of very long chain fatty acids protein 7 isoform X1 [K10250; EC 2.3.1.199]
- BAAT (123819950): bile acid-CoA:amino acid N-acyltransferase [K00659; EC 2.3.1.65, 3.1.2.27, 3.1.2.2]

Compounds on the reference map, across all species
Palmitoyl-CoA; Arachidonate; Hexadecanoic acid; Stearoyl-CoA; Oleoyl-CoA; (9Z)-Octadecenoic acid; Oleoyl-[acyl-carrier protein]; Octadecanoic acid; Linoleate; Eicosanoyl-CoA; Linoleoyl-CoA; Arachidonyl-CoA; gamma-Linolenoyl-CoA; Dihomo-gamma-linolenate; 8,11,14-Eicosatrienoyl-CoA; Octadecanoyl-[acyl-carrier protein]; Hexadecanoyl-[acp]; Icosanoic acid; (6Z,9Z,12Z)-Octadecatrienoic acid; (9Z,12Z,15Z)-Octadecatrienoic acid; (5Z,8Z,11Z,14Z,17Z)-Icosapentaenoic acid; (4Z,7Z,10Z,13Z,16Z,19Z)-Docosahexaenoic acid; Docosanoic acid; Erucic acid; Tetracosanoic acid; (15Z)-Tetracosenoic acid; Linoleoyl-[acyl-carrier protein]; alpha-Linolenoyl-ACP; (9Z,12Z,15Z)-Octadecatrienoyl-CoA; (6Z,9Z,12Z,15Z)-Octadecatetraenoyl-CoA; (8Z,11Z,14Z,17Z)-Icosatetraenoyl-CoA; (5Z,8Z,11Z,14Z,17Z)-Icosapentaenoyl-CoA; (7Z,10Z,13Z,16Z,19Z)-Docosapentaenoyl-CoA; (9Z,12Z,15Z,18Z,21Z)-Tetracosapentaenoyl-CoA; (6Z,9Z,12Z,15Z,18Z,21Z)-Tetracosahexaenoyl-CoA; (4Z,7Z,10Z,13Z,16Z,19Z)-Docosahexaenoyl-CoA; (7Z,10Z,13Z,16Z)-Docosatetraenoyl-CoA; (9Z,12Z,15Z,18Z)-Tetracosatetraenoyl-CoA; (6Z,9Z,12Z,15Z,18Z)-Tetracosapentaenoyl-CoA; (4Z,7Z,10Z,13Z,16Z)-Docosapentaenoyl-CoA; (11Z,14Z,17Z)-Icosatrienoyl-CoA; (11Z,14Z)-Icosadienoyl-CoA; (7Z,10Z,13Z,16Z,19Z)-Docosapentaenoic acid; Icosatrienoic acid; Icosadienoic acid; Icosenoic acid; Adrenic acid; Docosanoyl-CoA; Tetracosanoyl-CoA; Icosenoyl-CoA; Docosenoyl-CoA; Tetracosenoyl-CoA; (13Z,16Z)-Docosadienoic acid; (13Z,16Z)-Docosadienoyl-CoA; Ximenoyl-CoA; Palmitoleoyl-CoA; Cerotoyl-CoA; Montanoyl-CoA; (6Z,9Z)-Octadecadienoyl-CoA; (8Z,11Z)-Icosadienoyl-CoA; (5Z,8Z,11Z)-Icosatrienoyl-CoA; (7Z,10Z,13Z)-Docosatrienoyl-CoA; Sapienoyl-CoA; cis-Vaccenoyl-CoA; Paullinoyl-CoA; (11Z,14Z,17Z,20Z,23Z)-Hexacosapentaenoyl-CoA; (13Z,16Z,19Z,22Z,25Z)-Octacosapentaenoyl-CoA; (8Z,11Z,14Z,17Z,20Z,23Z)-Hexacosahexaenoyl-CoA; (10Z,13Z,16Z,19Z,22Z,25Z)-Octacosahexaenoyl-CoA; (11Z,14Z,17Z,20Z)-Hexacosatetraenoyl-CoA; (13Z,16Z,19Z,22Z)-Octacosatetraenoyl-CoA; (8Z,11Z,14Z,17Z,20Z)-Hexacosapentaenoyl-CoA; (10Z,13Z,16Z,19Z,22Z)-Octacosapentaenoyl-CoA; (6Z,9Z)-Hexadecadienoyl-CoA

Modules complete in this genome
- Fatty acid elongation in endoplasmic reticulum (M00415)
- beta-Oxidation, peroxisome, VLCFA (M00861)
